EMBL GEMs Sporocytophaga myxococcoides DSM 11118: NAD Metabolism
Organism: Sporocytophaga myxococcoides DSM 11118
3 reactions and 3 genes.
The model file names no subsystems; reactions are grouped by the subsystem or pathway that their identifiers have in BiGG, VMH, KEGG or MetaCyc, so a group may be only a fragment of its pathway.

reaction | equation | compartment | EC | gene rule | PMID
NADS2: Nicotinate-mononucleotide adenylyltransferase | ATP + Deamino-NAD+ + L-Glutamine + H2O => AMP + L-Glutamate + H+ + NAD+ + Diphosphate | cytosol | 6.3.5.1 | WP_028979993.1 | -
NMNS: NMN synthetase | H+ + Nicotinamide + 5-Phospho-alpha-D-ribose 1-diphosphate => NMN + Diphosphate | cytosol | 2.4.2.12 | WP_037576589.1 | -
NMNHYD: Nicotinamide ribonucleotide phosphohydrolase | H2O + NMN => Phosphate + N Ribosylnicotinamide C11H15N2O5 | cytosol | 3.1.3.5 | WP_028982441.1 | -